AA31G00078 targets
Aethionema arabicum, PlantRegMap

Method: promoter scan with the factor's binding motif, no further support

Genes with the motif in their promoter (1805):
AA102G00003, AA102G00004, AA102G00014, AA102G00015, AA102G00026, AA102G00050, AA102G00052, AA102G00060, AA102G00063, AA102G00068, AA102G00106, AA102G00111, AA102G00117, AA102G00129, AA102G00131, AA102G00137, AA102G00138, AA102G00139, AA102G00158, AA102G00174, AA102G00183, AA102G00190, AA102G00193, AA102G00194, AA102G00202,
AA102G00205, AA102G00207, AA102G00210, AA102G00212, AA102G00214, AA102G00225, AA102G00235, AA102G00247, AA102G00278, AA102G00282, AA102G00310, AA102G00331, AA102G00342, AA104G00007, AA105G00003, AA105G00025, AA105G00026, AA106G00006, AA106G00013, AA106G00015, AA108G00011, AA1090G00001, AA109G00027, AA10G00025, AA10G00048,
AA10G00072, AA10G00079, AA10G00087, AA10G00101, AA10G00119, AA10G00126, AA10G00129, AA10G00134, AA10G00142, AA10G00146, AA10G00153, AA10G00171, AA10G00188, AA10G00202, AA10G00226, AA10G00254, AA10G00289, AA10G00292, AA10G00293, AA10G00304, AA10G00307, AA10G00315, AA10G00320, AA10G00340, AA10G00367,
AA10G00412, AA10G00416, AA10G00426, AA10G00434, AA10G00435, AA10G00455, AA10G00456, AA10G00466, AA10G00491, AA110G00002, AA110G00013, AA1124G00001, AA113G00015, AA114G00001, AA1162G00001, AA1165G00001, AA116G00011, AA1173G00001, AA1177G00001, AA117G00006, AA118G00007, AA118G00014, AA118G00020, AA118G00021, AA118G00026,
AA118G00030, AA118G00068, AA118G00073, AA118G00074, AA119G00007, AA119G00011, AA119G00012, AA119G00018, AA119G00019, AA119G00024, AA11G00025, AA11G00030, AA11G00036, AA11G00046, AA11G00058, AA11G00073, AA11G00085, AA11G00086, AA11G00092, AA11G00101, AA11G00111, AA11G00148, AA11G00152, AA120G00004, AA120G00013,
AA123G00060, AA123G00101, AA123G00133, AA123G00147, AA123G00154, AA124G00001, AA124G00009, AA125G00002, AA127G00006, AA127G00008, AA127G00014, AA128G00005, AA1290G00001, AA129G00012, AA12G00004, AA12G00035, AA12G00060, AA12G00096, AA12G00113, AA12G00128, AA12G00131, AA12G00165, AA12G00172, AA12G00177, AA12G00181,
AA12G00213, AA12G00218, AA131G00018, AA131G00020, AA131G00029, AA131G00031, AA131G00034, AA131G00042, AA131G00058, AA131G00059, AA131G00061, AA131G00072, AA132G00004, AA132G00005, AA132G00006, AA132G00007, AA133G00008, AA134G00002, AA134G00008, AA134G00016, AA134G00023, AA134G00028, AA134G00029, AA134G00032, AA134G00040,
AA134G00043, AA135G00005, AA136G00005, AA137G00005, AA13G00001, AA13G00005, AA13G00026, AA13G00036, AA13G00044, AA13G00046, AA13G00067, AA13G00081, AA13G00084, AA13G00093, AA13G00114, AA13G00117, AA13G00119, AA13G00128, AA13G00135, AA13G00136, AA140G00005, AA141G00006, AA142G00001, AA142G00002, AA143G00004,
AA144G00002, AA145G00002, AA1469G00001, AA148G00002, AA149G00007, AA14G00042, AA14G00051, AA14G00057, AA14G00073, AA151G00009, AA154G00006, AA156G00004, AA1584G00001, AA15G00004, AA15G00010, AA15G00036, AA15G00039, AA15G00061, AA15G00062, AA15G00069, AA15G00070, AA15G00071, AA15G00100, AA15G00101, AA15G00102,
AA15G00105, AA15G00116, AA15G00118, AA15G00119, AA15G00126, AA15G00136, AA15G00144, AA15G00158, AA15G00159, AA15G00164, AA15G00166, AA15G00171, AA15G00180, AA15G00188, AA15G00194, AA15G00267, AA15G00288, AA15G00301, AA15G00314, AA15G00322, AA160G00007, AA161G00007, AA163G00012, AA1643G00001, AA1649G00002,
AA164G00003, AA166G00012, AA168G00026, AA168G00039, AA168G00044, AA16G00014, AA16G00023, AA16G00035, AA16G00041, AA16G00043, AA16G00059, AA16G00060, AA16G00076, AA16G00087, AA16G00093, AA16G00102, AA16G00108, AA16G00109, AA16G00113, AA16G00133, AA170G00003, AA172G00009, AA176G00003, AA176G00005, AA177G00004,
AA17G00025, AA17G00039, AA17G00067, AA17G00075, AA17G00091, AA17G00093, AA17G00094, AA17G00096, AA17G00098, AA17G00100, AA17G00101, AA17G00124, AA17G00129, AA180G00001, AA181G00001, AA184G00001, AA185G00003, AA18G00004, AA18G00019, AA18G00020, AA18G00053, AA18G00059, AA18G00077, AA18G00094, AA18G00101,
AA18G00110, AA18G00114, AA18G00129, AA18G00138, AA18G00161, AA18G00171, AA18G00179, AA18G00187, AA18G00218, AA18G00220, AA18G00223, AA18G00234, AA18G00238, AA1938G00001, AA193G00006, AA1941G00001, AA1972G00001, AA1972G00002, AA198G00025, AA198G00026, AA19G00005, AA19G00037, AA19G00038, AA19G00062, AA19G00093,
AA19G00108, AA19G00129, AA19G00130, AA19G00149, AA19G00170, AA19G00179, AA19G00189, AA19G00191, AA19G00210, AA19G00214, AA19G00227, AA19G00239, AA19G00242, AA19G00247, AA19G00269, AA19G00282, AA19G00298, AA19G00318, AA19G00327, AA19G00328, AA19G00332, AA19G00342, AA19G00346, AA19G00347, AA19G00354,
AA19G00403, AA19G00473, AA19G00485, AA1G00035, AA1G00044, AA1G00051, AA1G00061, AA1G00070, AA1G00080, AA1G00096, AA1G00114, AA1G00123, AA1G00128, AA1G00136, AA1G00172, AA1G00175, AA200G00002, AA200G00003, AA2019G00001, AA203G00001, AA205G00001, AA205G00004, AA205G00006, AA209G00001, AA20G00009,
AA20G00025, AA20G00044, AA20G00069, AA20G00089, AA20G00094, AA20G00099, AA20G00101, AA20G00102, AA20G00107, AA20G00108, AA20G00109, AA20G00110, AA20G00113, AA20G00114, AA20G00115, AA20G00116, AA20G00128, AA20G00129, AA210G00005, AA2131G00001, AA2134G00001, AA214G00006, AA219G00009, AA21G00004, AA21G00010,
AA21G00011, AA21G00034, AA21G00035, AA21G00036, AA21G00044, AA21G00125, AA21G00135, AA21G00160, AA21G00176, AA21G00181, AA21G00183, AA21G00187, AA21G00212, AA21G00230, AA21G00231, AA21G00252, AA21G00264, AA21G00282, AA21G00289, AA21G00292, AA21G00349, AA21G00351, AA21G00355, AA21G00358, AA21G00379,
AA21G00397, AA21G00400, AA21G00417, AA21G00419, AA21G00441, AA21G00444, AA21G00447, AA21G00451, AA21G00454, AA21G00455, AA21G00486, AA21G00487, AA21G00518, AA21G00519, AA21G00520, AA21G00521, AA21G00540, AA21G00549, AA21G00559, AA21G00560, AA21G00566, AA220G00001, AA221G00006, AA221G00007, AA2236G00001,
AA224G00007, AA224G00008, AA227G00003, AA228G00007, AA228G00009, AA228G00011, AA228G00021, AA228G00022, AA228G00025, AA22G00021, AA22G00037, AA22G00042, AA22G00063, AA22G00072, AA22G00074, AA22G00077, AA22G00099, AA22G00112, AA22G00113, AA230G00004, AA231G00002, AA237G00002, AA237G00004, AA23G00016, AA23G00047,
AA23G00057, AA23G00072, AA23G00075, AA23G00083, AA23G00098, AA23G00101, AA23G00102, AA240G00009, AA244G00006, AA245G00008, AA245G00010, AA246G00005, AA246G00008, AA24G00001, AA24G00004, AA24G00005, AA24G00006, AA24G00027, AA24G00035, AA24G00045, AA24G00047, AA24G00048, AA24G00050, AA24G00063, AA253G00003,
AA255G00006, AA25G00008, AA25G00033, AA25G00034, AA25G00059, AA25G00065, AA25G00084, AA263G00002, AA265G00001, AA268G00004, AA26G00018, AA26G00049, AA26G00065, AA26G00068, AA26G00081, AA26G00099, AA26G00108, AA26G00115, AA26G00128, AA26G00129, AA26G00130, AA26G00131, AA26G00136, AA26G00144, AA26G00161,
AA26G00197, AA26G00230, AA26G00292, AA26G00295, AA26G00342, AA26G00343, AA26G00358, AA26G00359, AA26G00371, AA26G00372, AA26G00376, AA26G00379, AA26G00382, AA26G00398, AA26G00437, AA26G00443, AA26G00460, AA26G00475, AA26G00479, AA26G00494, AA26G00514, AA26G00533, AA26G00535, AA26G00540, AA26G00541,
AA26G00562, AA26G00569, AA26G00575, AA26G00595, AA26G00596, AA26G00622, AA26G00634, AA26G00642, AA26G00699, AA26G00704, AA26G00708, AA26G00709, AA26G00712, AA26G00716, AA26G00732, AA26G00796, AA26G00804, AA26G00806, AA26G00815, AA26G00816, AA272G00001, AA276G00003, AA27G00014, AA27G00061, AA27G00063,
AA27G00068, AA27G00174, AA27G00179, AA27G00195, AA27G00196, AA27G00204, AA27G00206, AA27G00209, AA27G00216, AA283G00007, AA284G00002, AA285G00002, AA287G00003, AA289G00003, AA289G00004, AA28G00002, AA28G00026, AA28G00032, AA28G00035, AA290G00001, AA290G00002, AA298G00001, AA298G00003, AA29G00018, AA29G00020,
AA29G00034, AA29G00067, AA29G00100, AA29G00101, AA29G00124, AA29G00177, AA29G00185, AA29G00194, AA29G00227, AA29G00251, AA29G00252, AA29G00255, AA29G00273, AA29G00283, AA29G00303, AA29G00328, AA29G00336, AA2G00004, AA2G00040, AA2G00050, AA2G00073, AA2G00083, AA2G00090, AA2G00092, AA2G00102,
AA2G00132, AA2G00135, AA2G00163, AA2G00164, AA2G00170, AA2G00183, AA2G00188, AA2G00190, AA2G00191, AA2G00194, AA2G00209, AA2G00212, AA2G00216, AA2G00221, AA2G00227, AA2G00228, AA305G00005, AA309G00004, AA30G00014, AA30G00033, AA30G00036, AA30G00046, AA30G00133, AA30G00140, AA30G00147,
AA30G00165, AA30G00187, AA30G00201, AA30G00202, AA30G00203, AA30G00249, AA30G00281, AA30G00323, AA30G00330, AA30G00335, AA30G00346, AA30G00352, AA30G00355, AA30G00359, AA30G00376, AA311G00004, AA318G00001, AA31G00027, AA31G00030, AA31G00079, AA31G00080, AA31G00081, AA31G00085, AA31G00097, AA31G00098,
AA31G00105, AA31G00127, AA31G00135, AA31G00138, AA31G00158, AA31G00168, AA31G00171, AA31G00174, AA31G00184, AA31G00188, AA31G00216, AA31G00217, AA31G00218, AA31G00223, AA31G00229, AA31G00289, AA31G00299, AA31G00310, AA31G00311, AA31G00333, AA31G00356, AA31G00395, AA31G00398, AA31G00434, AA31G00454,
AA31G00468, AA31G00476, AA31G00487, AA31G00494, AA31G00497, AA31G00511, AA31G00522, AA31G00538, AA31G00560, AA31G00562, AA31G00573, AA31G00606, AA31G00613, AA31G00619, AA31G00653, AA31G00666, AA31G00687, AA31G00694, AA31G00698, AA31G00724, AA31G00735, AA31G00746, AA31G00748, AA31G00765, AA31G00775,
AA31G00787, AA31G00820, AA31G00858, AA31G00869, AA31G00872, AA321G00001, AA324G00003, AA326G00005, AA326G00007, AA32G00012, AA32G00018, AA32G00026, AA32G00034, AA32G00079, AA32G00086, AA32G00113, AA32G00114, AA32G00119, AA32G00147, AA32G00148, AA32G00149, AA32G00175, AA32G00185, AA32G00201, AA32G00220,
AA32G00224, AA32G00243, AA32G00266, AA32G00267, AA32G00271, AA32G00297, AA32G00310, AA32G00311, AA32G00322, AA32G00334, AA32G00351, AA32G00356, AA32G00368, AA32G00369, AA32G00376, AA32G00381, AA32G00388, AA32G00390, AA32G00399, AA32G00409, AA32G00414, AA32G00429, AA32G00433, AA32G00438, AA32G00442,
AA32G00446, AA32G00462, AA32G00475, AA32G00479, AA32G00491, AA32G00497, AA32G00501, AA32G00524, AA32G00541, AA32G00543, AA32G00558, AA32G00559, AA32G00577, AA32G00578, AA32G00598, AA32G00630, AA32G00649, AA32G00650, AA32G00657, AA32G00667, AA32G00669, AA32G00670, AA32G00747, AA32G00752, AA32G00799,
AA32G00842, AA32G00863, AA32G00867, AA32G00873, AA32G00875, AA32G00884, AA32G00891, AA32G00905, AA32G00914, AA32G00915, AA32G00927, AA32G00935, AA32G00956, AA32G00978, AA32G00989, AA32G00996, AA32G01029, AA32G01052, AA32G01056, AA32G01073, AA32G01087, AA32G01088, AA32G01094, AA32G01130, AA32G01131,
AA32G01141, AA32G01142, AA32G01144, AA32G01147, AA32G01150, AA32G01154, AA32G01169, AA32G01175, AA32G01195, AA32G01200, AA32G01201, AA32G01209, AA32G01210, AA332G00003, AA336G00005, AA336G00008, AA338G00003, AA33G00010, AA33G00011, AA33G00012, AA33G00013, AA33G00017, AA33G00029, AA33G00030, AA33G00042,
AA33G00044, AA33G00045, AA33G00048, AA33G00050, AA33G00051, AA33G00074, AA33G00115, AA33G00125, AA33G00134, AA33G00135, AA33G00138, AA33G00156, AA33G00183, AA33G00192, AA33G00201, AA33G00206, AA33G00210, AA33G00217, AA33G00221, AA33G00224, AA33G00231, AA33G00279, AA33G00319, AA33G00354, AA351G00003,
AA352G00002, AA35G00009, AA35G00018, AA35G00021, AA35G00072, AA369G00004, AA369G00005, AA36G00021, AA36G00033, AA36G00034, AA36G00035, AA36G00053, AA36G00054, AA36G00056, AA371G00008, AA374G00002, AA375G00001, AA37G00011, AA37G00035, AA37G00038, AA37G00050, AA37G00052, AA37G00097, AA37G00109, AA37G00134,
AA37G00143, AA37G00145, AA37G00148, AA37G00158, AA37G00164, AA37G00171, AA37G00178, AA37G00191, AA37G00192, AA380G00001, AA38G00011, AA38G00028, AA38G00045, AA38G00073, AA38G00077, AA38G00087, AA38G00092, AA38G00095, AA38G00096, AA38G00097, AA394G00004, AA394G00008, AA394G00014, AA397G00002, AA398G00002,
AA39G00004, AA39G00009, AA39G00027, AA39G00058, AA39G00077, AA39G00079, AA39G00093, AA39G00094, AA39G00097, AA39G00101, AA39G00106, AA39G00143, AA39G00147, AA39G00158, AA39G00161, AA39G00177, AA39G00178, AA39G00180, AA39G00188, AA39G00190, AA39G00221, AA39G00253, AA39G00267, AA39G00344, AA39G00375,
AA39G00384, AA39G00385, AA39G00399, AA39G00421, AA39G00424, AA39G00426, AA39G00427, AA39G00432, AA39G00443, AA39G00444, AA39G00445, AA39G00446, AA39G00453, AA39G00455, AA39G00469, AA39G00484, AA39G00489, AA39G00494, AA39G00508, AA39G00534, AA39G00550, AA39G00588, AA39G00605, AA39G00607, AA39G00624,
AA39G00644, AA39G00647, AA39G00671, AA39G00674, AA39G00688, AA39G00714, AA39G00722, AA39G00735, AA39G00736, AA39G00773, AA39G00790, AA39G00802, AA39G00809, AA3G00003, AA3G00004, AA3G00018, AA3G00037, AA3G00041, AA3G00067, AA3G00077, AA3G00101, AA3G00113, AA3G00126, AA3G00149, AA3G00156,
AA3G00163, AA3G00177, AA3G00202, AA3G00227, AA3G00255, AA3G00275, AA406G00004, AA40G00018, AA40G00022, AA40G00026, AA40G00039, AA40G00043, AA40G00049, AA40G00052, AA40G00053, AA40G00080, AA40G00087, AA40G00111, AA40G00116, AA40G00150, AA40G00196, AA40G00207, AA40G00211, AA40G00221, AA40G00227,
AA40G00245, AA40G00250, AA40G00258, AA40G00269, AA40G00286, AA40G00303, AA40G00317, AA40G00331, AA40G00338, AA40G00371, AA40G00372, AA40G00373, AA40G00375, AA40G00392, AA40G00394, AA40G00395, AA40G00396, AA40G00397, AA40G00403, AA40G00423, AA40G00424, AA40G00425, AA40G00426, AA40G00427, AA40G00428,
AA40G00457, AA40G00472, AA40G00486, AA40G00514, AA40G00534, AA40G00540, AA40G00551, AA40G00552, AA40G00554, AA40G00568, AA40G00571, AA40G00588, AA40G00609, AA40G00623, AA40G00636, AA40G00637, AA40G00658, AA41G00020, AA41G00022, AA41G00034, AA41G00036, AA41G00038, AA41G00046, AA41G00047, AA41G00048,
AA41G00056, AA41G00061, AA420G00005, AA428G00003, AA42G00002, AA42G00046, AA430G00003, AA43G00013, AA43G00017, AA43G00027, AA43G00035, AA43G00040, AA43G00081, AA43G00082, AA43G00108, AA43G00114, AA447G00004, AA44G00001, AA44G00004, AA44G00010, AA44G00012, AA44G00016, AA44G00039, AA44G00045, AA44G00064,
AA44G00065, AA44G00136, AA44G00167, AA44G00174, AA44G00175, AA44G00187, AA44G00213, AA44G00216, AA44G00217, AA44G00220, AA44G00221, AA44G00224, AA44G00240, AA44G00243, AA44G00250, AA44G00269, AA44G00273, AA44G00285, AA44G00300, AA44G00306, AA44G00316, AA44G00336, AA44G00354, AA44G00366, AA44G00390,
AA44G00408, AA44G00419, AA44G00425, AA44G00483, AA44G00553, AA44G00572, AA44G00603, AA44G00625, AA44G00648, AA44G00652, AA44G00667, AA44G00669, AA44G00676, AA44G00691, AA44G00703, AA44G00704, AA44G00714, AA44G00716, AA44G00717, AA44G00718, AA44G00719, AA454G00002, AA454G00004, AA455G00001, AA45G00013,
AA45G00022, AA46G00013, AA46G00017, AA46G00034, AA46G00051, AA46G00060, AA46G00070, AA46G00079, AA46G00082, AA46G00088, AA46G00182, AA46G00186, AA46G00202, AA46G00203, AA46G00204, AA46G00215, AA476G00001, AA47G00002, AA48G00004, AA48G00022, AA48G00023, AA48G00029, AA48G00034, AA499G00003, AA49G00035,
AA49G00051, AA4G00010, AA4G00023, AA4G00033, AA4G00041, AA4G00087, AA4G00090, AA4G00100, AA4G00105, AA4G00109, AA4G00125, AA4G00126, AA4G00132, AA4G00161, AA4G00164, AA4G00172, AA4G00174, AA4G00176, AA4G00180, AA4G00207, AA4G00208, AA4G00253, AA4G00259, AA4G00263, AA4G00288,
AA4G00290, AA4G00312, AA4G00337, AA50G00016, AA50G00018, AA50G00029, AA50G00042, AA50G00046, AA50G00055, AA50G00059, AA51G00007, AA51G00013, AA51G00024, AA51G00025, AA51G00033, AA51G00035, AA51G00036, AA52G00047, AA52G00056, AA52G00058, AA52G00064, AA53G00004, AA53G00007, AA53G00013, AA53G00018,
AA53G00043, AA53G00199, AA53G00200, AA53G00203, AA53G00204, AA53G00207, AA53G00217, AA53G00218, AA53G00219, AA53G00245, AA53G00278, AA53G00285, AA53G00306, AA53G00324, AA53G00332, AA53G00336, AA53G00339, AA53G00356, AA53G00392, AA53G00395, AA53G00399, AA53G00404, AA53G00405, AA53G00429, AA53G00437,
AA53G00440, AA53G00449, AA53G00452, AA53G00458, AA53G00459, AA53G00474, AA53G00491, AA53G00503, AA53G00555, AA53G00566, AA53G00567, AA53G00570, AA53G00575, AA53G00584, AA53G00640, AA53G00652, AA53G00692, AA53G00708, AA53G00717, AA53G00718, AA53G00730, AA53G00746, AA53G00771, AA53G00786, AA53G00802,
AA53G00814, AA53G00822, AA53G00823, AA53G00832, AA53G00852, AA53G00862, AA53G00864, AA53G00873, AA53G00915, AA53G00923, AA53G00933, AA53G00940, AA53G00942, AA53G00956, AA53G00957, AA53G00958, AA53G00959, AA53G00999, AA53G01009, AA53G01011, AA53G01016, AA53G01019, AA53G01050, AA53G01060, AA53G01106,
AA53G01117, AA53G01126, AA53G01140, AA53G01151, AA53G01163, AA53G01168, AA53G01171, AA53G01217, AA53G01231, AA53G01235, AA53G01241, AA53G01244, AA53G01259, AA53G01283, AA53G01285, AA53G01290, AA53G01320, AA53G01324, AA53G01329, AA53G01340, AA53G01349, AA53G01353, AA53G01372, AA53G01383, AA53G01393,
AA53G01396, AA53G01401, AA53G01409, AA53G01428, AA53G01433, AA54G00009, AA54G00016, AA54G00027, AA54G00032, AA54G00043, AA54G00059, AA54G00073, AA54G00079, AA54G00085, AA54G00102, AA54G00103, AA54G00112, AA54G00116, AA54G00121, AA54G00122, AA54G00140, AA54G00141, AA54G00143, AA54G00174, AA54G00178,
AA54G00211, AA54G00221, AA54G00312, AA54G00332, AA54G00348, AA54G00351, AA54G00381, AA54G00388, AA54G00390, AA54G00402, AA54G00407, AA554G00006, AA55G00050, AA55G00057, AA55G00060, AA55G00073, AA56G00019, AA56G00031, AA56G00045, AA56G00046, AA56G00047, AA56G00053, AA56G00056, AA56G00078, AA578G00001,
AA57G00001, AA57G00022, AA57G00041, AA57G00065, AA57G00066, AA57G00122, AA57G00152, AA57G00164, AA57G00185, AA57G00187, AA57G00196, AA57G00206, AA57G00208, AA57G00209, AA57G00229, AA57G00230, AA57G00234, AA57G00240, AA57G00241, AA57G00245, AA57G00249, AA57G00262, AA57G00264, AA57G00306, AA57G00312,
AA57G00365, AA57G00366, AA57G00398, AA57G00426, AA57G00445, AA57G00448, AA57G00450, AA57G00468, AA57G00472, AA57G00474, AA57G00488, AA57G00493, AA57G00500, AA58G00001, AA58G00015, AA592G00003, AA593G00002, AA598G00001, AA59G00017, AA5G00012, AA5G00040, AA5G00053, AA5G00077, AA5G00113, AA5G00134,
AA5G00144, AA5G00155, AA5G00166, AA5G00167, AA5G00174, AA5G00197, AA5G00198, AA5G00209, AA5G00237, AA5G00241, AA5G00250, AA5G00327, AA600G00002, AA60G00006, AA60G00032, AA60G00042, AA60G00055, AA60G00072, AA60G00079, AA60G00101, AA60G00105, AA60G00114, AA60G00118, AA60G00127, AA60G00134,
AA60G00150, AA60G00166, AA60G00170, AA60G00185, AA60G00190, AA60G00202, AA60G00206, AA60G00257, AA60G00258, AA60G00282, AA60G00283, AA61G00014, AA61G00046, AA61G00050, AA61G00072, AA61G00088, AA61G00130, AA61G00144, AA61G00170, AA61G00227, AA61G00236, AA61G00251, AA61G00252, AA61G00286, AA61G00301,
AA61G00318, AA61G00319, AA61G00372, AA61G00380, AA61G00387, AA61G00403, AA61G00407, AA61G00426, AA61G00444, AA61G00446, AA61G00450, AA61G00453, AA61G00459, AA61G00462, AA61G00464, AA61G00477, AA61G00486, AA61G00489, AA61G00496, AA61G00512, AA61G00513, AA61G00520, AA61G00522, AA61G00526, AA61G00537,
AA61G00539, AA61G00541, AA61G00552, AA61G00553, AA61G00558, AA61G00569, AA61G00596, AA61G00600, AA61G00629, AA61G00633, AA61G00655, AA61G00659, AA61G00668, AA61G00673, AA61G00680, AA61G00686, AA61G00688, AA621G00001, AA62G00001, AA62G00003, AA62G00015, AA62G00051, AA62G00052, AA62G00063, AA62G00074,
AA62G00076, AA62G00080, AA638G00001, AA63G00015, AA63G00020, AA63G00027, AA63G00032, AA63G00053, AA63G00055, AA63G00056, AA64G00004, AA64G00025, AA64G00027, AA655G00002, AA65G00026, AA65G00057, AA65G00060, AA65G00074, AA65G00083, AA65G00085, AA65G00086, AA65G00087, AA65G00094, AA65G00110, AA65G00111,
AA65G00124, AA65G00171, AA65G00210, AA65G00285, AA65G00291, AA65G00307, AA65G00329, AA65G00359, AA66G00022, AA679G00002, AA67G00024, AA67G00025, AA67G00037, AA68G00018, AA68G00032, AA68G00041, AA69G00002, AA69G00006, AA69G00023, AA69G00026, AA69G00030, AA6G00006, AA6G00031, AA6G00052, AA6G00057,
AA6G00073, AA6G00077, AA6G00088, AA6G00125, AA6G00146, AA6G00160, AA6G00188, AA6G00190, AA6G00207, AA6G00220, AA6G00249, AA6G00266, AA6G00267, AA6G00270, AA6G00302, AA6G00304, AA6G00306, AA6G00307, AA6G00331, AA6G00332, AA70G00003, AA70G00016, AA70G00019, AA70G00030, AA710G00003,
AA723G00001, AA732G00001, AA73G00003, AA73G00010, AA740G00002, AA746G00001, AA74G00003, AA74G00023, AA75G00006, AA75G00018, AA75G00020, AA75G00031, AA75G00038, AA75G00049, AA766G00002, AA76G00024, AA76G00026, AA77G00024, AA78G00001, AA78G00034, AA79G00012, AA79G00025, AA79G00031, AA79G00035, AA79G00046,
AA7G00020, AA7G00043, AA7G00060, AA7G00070, AA7G00097, AA7G00100, AA7G00121, AA7G00129, AA7G00145, AA80G00003, AA814G00003, AA81G00004, AA81G00018, AA81G00037, AA81G00051, AA81G00057, AA81G00062, AA81G00067, AA820G00003, AA825G00001, AA82G00013, AA83G00011, AA83G00021, AA84G00005, AA858G00004,
AA858G00005, AA87G00024, AA87G00045, AA87G00047, AA87G00049, AA87G00066, AA87G00071, AA87G00073, AA87G00077, AA87G00112, AA87G00120, AA87G00129, AA87G00148, AA87G00152, AA87G00153, AA87G00168, AA87G00199, AA87G00210, AA87G00248, AA87G00253, AA87G00261, AA87G00271, AA87G00273, AA87G00289, AA87G00301,
AA87G00310, AA87G00313, AA87G00317, AA87G00319, AA87G00328, AA87G00334, AA87G00337, AA87G00344, AA87G00366, AA87G00370, AA87G00373, AA883G00001, AA88G00010, AA890G00001, AA89G00003, AA89G00009, AA89G00010, AA89G00014, AA89G00015, AA89G00022, AA89G00058, AA8G00036, AA8G00056, AA8G00106, AA8G00112,
AA8G00116, AA8G00117, AA8G00120, AA8G00121, AA8G00123, AA8G00154, AA8G00165, AA8G00182, AA8G00190, AA8G00208, AA8G00212, AA8G00217, AA8G00230, AA8G00231, AA8G00279, AA8G00280, AA8G00324, AA8G00330, AA8G00361, AA8G00365, AA90G00027, AA90G00077, AA91G00002, AA91G00004, AA91G00005,
AA92G00002, AA93G00013, AA93G00020, AA93G00022, AA93G00039, AA93G00051, AA93G00075, AA93G00076, AA93G00079, AA93G00089, AA93G00090, AA93G00105, AA93G00116, AA93G00117, AA93G00161, AA93G00163, AA93G00167, AA93G00177, AA93G00179, AA93G00187, AA93G00191, AA93G00193, AA93G00204, AA93G00205, AA93G00210,
AA93G00211, AA93G00232, AA93G00237, AA93G00241, AA93G00248, AA93G00252, AA93G00263, AA93G00266, AA93G00272, AA93G00280, AA94G00013, AA96G00015, AA96G00054, AA96G00070, AA96G00085, AA96G00093, AA96G00101, AA96G00102, AA96G00106, AA96G00107, AA96G00117, AA96G00119, AA96G00124, AA96G00132, AA96G00133,
AA96G00152, AA96G00162, AA96G00169, AA97G00038, AA97G00039, AA98G00022, AA996G00002, AA996G00003, AA996G00004, AA99G00003, AA99G00017, AA9G00056, AA9G00057, AA9G00079, AA9G00080, AA9G00082, AA9G00091, AA9G00103, AA9G00105, AA9G00107, AA9G00112, AA9G00130, AA9G00140, AA9G00146, AA9G00148,
AA9G00175, AA9G00178, AA9G00181, AA9G00188, AA9G00201
